Peroxisome - Platalea leucorodia (Eurasian spoonbill)
KEGG pathway plec04146
Organism: Platalea leucorodia (Eurasian spoonbill) (Eukaryotes > Animals > Birds > Pelecaniformes)
Projected from a reference pathway through KEGG orthologs, so not all of it need apply to this organism.
Only part of this genome's gene assignments is listed here.
Class: Cellular Processes > Transport and catabolism

Peroxisomes are essential organelles that play a key role in redox signalling and lipid homeostasis. They contribute to many crucial metabolic processes such as fatty acid oxidation, biosynthesis of ether lipids and free radical detoxification. The biogenesis of peroxisomes starts with the early peroxins PEX3, PEX16 and PEX19 and proceeds via several steps. The import of membrane proteins into peroxisomes needs PEX19 for recognition, targeting and insertion via docking at PEX3. Matrix proteins in the cytosol are recognized by peroxisomal targeting signals (PTS) and transported to the docking complex at the peroxisomal membrane. Peroxisomes' deficiencies lead to severe and often fatal inherited peroxisomal disorders (PD). PDs are usually classified in two groups. The first group is disorders of peroxisome biogenesis which include Zellweger syndrome, and the second group is single peroxisomal enzyme deficiencies.

## Genes
- XDH (309587414): xanthine dehydrogenase/oxidase [K00106; EC 1.17.1.4, 1.17.3.2]
- ACOX3 (309592410): acyl-CoA oxidase [K00232; EC 1.3.3.6]
- ACOX1 (309597328): acyl-CoA oxidase [K00232; EC 1.3.3.6]
- PIPOX (309598264): sarcosine oxidase / L-pipecolate oxidase [K00306; EC 1.5.3.1, 1.5.3.7]
- CRAT (309597785): carnitine O-acetyltransferase [K00624; EC 2.3.1.7]
- GNPAT (309588110): glyceronephosphate O-acyltransferase [K00649; EC 2.3.1.42]
- MVK (309596572): mevalonate kinase [K00869; EC 2.7.1.36]
- ACSL5 (309589218): long-chain-fatty-acid---CoA ligase [K01897; EC 6.2.1.3]
- ACSL1 (309592314): long-chain-fatty-acid---CoA ligase [K01897; EC 6.2.1.3]
- ACSL3 (309594035): long-chain-fatty-acid---CoA ligase [K01897; EC 6.2.1.3]
- ACSL4 (309595857): long-chain-fatty-acid---CoA ligase [K01897; EC 6.2.1.3]
- ACSL6 (309596330): long-chain-fatty-acid---CoA ligase [K01897; EC 6.2.1.3]
- NUDT13 (309588755): NAD+ diphosphatase [K03426; EC 3.6.1.22]
- NUDT12 (309602611): NAD+ diphosphatase [K03426; EC 3.6.1.22]
- ABCD2 (309590007): ATP-binding cassette, subfamily D (ALD), member 2 [K05676; EC 7.6.2.4]
- ABCD3 (309591481): ATP-binding cassette, subfamily D (ALD), member 3 [K05677; EC 7.6.2.4]
- ABCD4 (309593336): ATP-binding cassette, subfamily D (ALD), member 4 [K05678; EC 7.6.2.8]
- EHHADH (309594219): enoyl-CoA hydratase / 3-hydroxyacyl-CoA dehydrogenase / 3,2-trans-enoyl-CoA isomerase [K07514; EC 4.2.1.17, 1.1.1.35, 5.3.3.8]
- NOS2 (309598065): nitric-oxide synthase, inducible [K13241; EC 1.14.13.39]
- GSTK1 (309600723): glutathione S-transferase kappa 1 [K13299; EC 2.5.1.18]
- PEX3 (309587882): peroxin-3 [K13336]
- PEX19 (309600659): peroxin-19 [K13337]
- PEX6 (309587782): peroxin-6 [K13339; EC 3.6.4.-]
- PEX5 (309586770): peroxin-5 [K13342]
- PEX5L (309594160): peroxin-5 [K13342]
- NUDT7 (309594169): peroxisomal coenzyme A diphosphatase NUDT7 [K17879; EC 3.6.1.77]
